Siroheme biosynthesis in Sphingobium amiense

Class: Porphyrin-containing compound metabolism. Proteins placed by automatic annotation (unreviewed entries).

Sub-pathway: sirohydrochlorin from precorrin-2
Step 1 of 1: precorrin-2 dehydrogenase (EC 1.3.1.76). Genes: SAMIE_1021550 (A0A494W208)
  precorrin-2 + NAD(+) = sirohydrochlorin + NADH + 2 H(+) [RHEA:15613]

Not placed at a step:
Other members. Genes: SAMIE_1010420 (A0A494W050)
